A KEGG organism pathway
Organism: Lichenihabitans sp. PAMC28606 (Prokaryotes > Bacteria > Alphaproteobacteria > Lichenihabitans)
Genes are placed on KEGG's reference pathway by orthology. The organism may not use every step.

[Reaction sequence 1 (genes listed for only part of it)]
(1) Geranylgeranyl diphosphate => Prephytoene diphosphate. 2 Geranylgeranyl diphosphate <=> Diphosphate + Prephytoene diphosphate (R02065, EC 2.5.1.32). Catalysed by 15-cis-phytoene synthase: LGH83_10620, LGH83_03760.
(2) Prephytoene diphosphate => 15-cis-Phytoene. Prephytoene diphosphate <=> Diphosphate + 15-cis-Phytoene (R04218, EC 2.5.1.32). Catalysed by 15-cis-phytoene synthase: LGH83_10620, LGH83_03760.
(3) 15-cis-Phytoene => 15,9'-dicis-Phytofluene. Reaction R09653. No gene is listed for this step.
(4) 15,9'-dicis-Phytofluene => 9,15,9'-tricis-zeta-Carotene. Reaction R09654. No gene is listed for this step.
(5) 9,15,9'-tricis-zeta-Carotene => 9,9'-dicis-zeta-Carotene. Reaction R09655. No gene is listed for this step.
(6) 9,9'-dicis-zeta-Carotene => 7,9,9'-tricis-Neurosporene. Reaction R09656. No gene is listed for this step.
(7) 7,9,9'-tricis-Neurosporene => 7,9,7',9'-tetracis-Lycopene. Reaction R09658. No gene is listed for this step.
(8) 7,9,7',9'-tetracis-Lycopene => Lycopene. Reaction R07512. No gene is listed for this step.
(9) From the product of step 2: 15-cis-Phytoene => all-trans-Phytofluene. 15-cis-Phytoene + Acceptor <=> all-trans-Phytofluene + Reduced acceptor (R09692, EC 1.3.99.28, 1.3.99.29, 1.3.99.31). Catalysed by phytoene desaturase: crtI (LGH83_10625), crtI (LGH83_14105).
(10) all-trans-Phytofluene => all-trans-zeta-Carotene. all-trans-Phytofluene + Acceptor <=> all-trans-zeta-Carotene + Reduced acceptor (R04787, EC 1.3.99.28, 1.3.99.29, 1.3.99.31). Catalysed by phytoene desaturase: crtI.
(11) all-trans-zeta-Carotene => all-trans-Neurosporene. all-trans-zeta-Carotene + Reduced acceptor + Oxygen <=> all-trans-Neurosporene + 2 H2O + Acceptor (R04798, EC 1.3.99.26, 1.3.99.28, 1.3.99.31). Catalysed by phytoene desaturase: crtI.
(12) all-trans-Neurosporene => Lycopene. all-trans-Neurosporene + Reduced acceptor + Oxygen <=> Lycopene + Acceptor + 2 H2O (R04800, EC 1.3.99.26, 1.3.99.31). Catalysed by phytoene desaturase: crtI.

[Reaction sequence 2 (genes listed for only part of it)]
(1) Lycopene <=> gamma-Carotene (R05341, EC 5.5.1.19). Catalysed by lycopene beta-cyclase: LGH83_10615.
(2) gamma-Carotene <=> beta-Carotene (R03824, EC 5.5.1.19). Catalysed by lycopene beta-cyclase: LGH83_10615.
(3) beta-Carotene => beta-Cryptoxanthin. Reaction R07558. No gene is listed for this step.
(4) beta-Cryptoxanthin => Zeaxanthin. Reaction R07559. No gene is listed for this step.

[Further reactions]
4,4'-Diaponeurosporen-4-al => 4,4'-Diaponeurosporenic acid. 4,4'-Diaponeurosporen-4-al + Reduced acceptor + Oxygen <=> 4,4'-Diaponeurosporenic acid + Acceptor + H2O (R09728, EC 1.2.99.-). Catalysed by diapolycopene oxygenase: crtI (LGH83_14110).
delta-Carotene <=> alpha-Carotene (R06962, EC 5.5.1.19). Catalysed by lycopene beta-cyclase: LGH83_10615.
Prephytoene diphosphate => 15-cis-Phytoene. Prephytoene diphosphate <=> all-trans-Phytoene + Diphosphate (R07270, EC 2.5.1.32). Catalysed by 15-cis-phytoene synthase: LGH83_10620, LGH83_03760.
all-trans-Neurosporene <=> beta-Zeacarotene (R04801, EC 5.5.1.19). Catalysed by lycopene beta-cyclase: LGH83_10615.
beta-Zeacarotene <=> 7,8-Dihydro-beta-carotene (R07856, EC 5.5.1.19). Catalysed by lycopene beta-cyclase: LGH83_10615.
4,4'-Diaponeurosporene => 4,4'-Diaponeurosporenic acid. 4,4'-Diaponeurosporene + 3 Reduced acceptor + 3 Oxygen <=> 4,4'-Diaponeurosporenic acid + 3 Acceptor + 4 H2O (R07654). Catalysed by diapolycopene oxygenase: crtI.
4,4'-Diapolycopene => 4,4'-Diapolycopenedial. 4,4'-Diapolycopene + 4 Reduced acceptor + 4 Oxygen <=> 4,4'-Diapolycopenedial + 4 Acceptor + 6 H2O (R09671, EC 1.14.99.44). Catalysed by diapolycopene oxygenase: crtI.

The pathway described above: Carotenoid biosynthesis - Lichenihabitans sp. PAMC28606
KEGG pathway liz00906
Class: Metabolism > Metabolism of terpenoids and polyketides

[Modules complete in this genome]
Lycopene biosynthesis, geranylgeranyl-PP => lycopene (M00097)
